Methionine Metabolism in Marinomonas profundimaris D104
Subsystem of EMBL GEMs Marinomonas profundimaris D104, a genome-scale metabolic model of Marinomonas profundimaris D104. It holds 15 reactions and 14 genes.
The model file names no subsystems; reactions are grouped by the subsystem or pathway that their identifiers have in BiGG, VMH, KEGG or MetaCyc, so a group may be only a fragment of its pathway.

reaction | equation | compartment | EC | gene rule | PMID
Homoserine O trans acetylase | Acetyl-CoA + L-Homoserine <-> CoA + O Acetyl L homoserine | cytosol | 2.3.1.31 | WP_024024768.1 or (WP_024023584.1 and WP_024023585.1) | -
Metb1 | L-Cysteine + O Acetyl L homoserine -> Acetate + L-Cystathionine + H+ | cytosol | 2.5.1.48 | - | -
Cystathionine b-lyase | L-Cystathionine + H2O -> L-Homocysteine + Ammonium + Pyruvate | cytosol | 4.4.1.8 | WP_024023172.1 | -
Homocysteine S-methyltransferase | S-Adenosyl-L-methionine + L-Homocysteine -> S-Adenosyl-L-homocysteine + H+ + L-Methionine | cytosol | 2.1.1.10 | WP_051997757.1 | -
S-adenosylhomocysteine nucleosidase | S-Adenosyl-L-homocysteine + H2O -> Adenine + S-Ribosyl-L-homocysteine | cytosol | 3.2.2.9 | WP_024023565.1 or WP_024024409.1 | -
S-ribosylhomocysteine cleavage enzyme | S-Ribosyl-L-homocysteine -> 4,5-dihydroxy-2,3-pentanedione + L-Homocysteine | cytosol | 4.4.1.21 | WP_024025196.1 | -
4,5-dihydroxy-2,3-pentanedione cyclization (spontaneous) | 4,5-dihydroxy-2,3-pentanedione -> H2O + 4-hydroxy-5-methyl-3(2H)-furanone | cytosol | - | none (spontaneous) | -
Methionine synthase | 5-Methyltetrahydrofolate + L-Homocysteine -> H+ + L-Methionine + 5,6,7,8-Tetrahydrofolate | cytosol | 2.1.1.13 | WP_024025503.1 | -
Methionine adenosyltransferase | ATP + H2O + L-Methionine -> S-Adenosyl-L-methionine + Phosphate + Diphosphate | cytosol | 2.5.1.6 | WP_024023572.1 | -
Cytosine 5 methyltransferase | S-Adenosyl-L-methionine + Cytosine <-> S-Adenosyl-L-homocysteine + H+ + 5-Methylcytosine | cytosol | 2.1.1.37 | - | -
Methionine oxidation (spontaneous) | Hydrogen peroxide + L-Methionine -> H2O + L-Methionine Sulfoxide | cytosol | - | none (spontaneous) | -
L-methionine-S-oxide reductase | L-Methionine Sulfoxide + Reduced thioredoxin -> H2O + L-Methionine + Oxidized thioredoxin | cytosol | 1.8.4.14 | (WP_024022414.1 and WP_024024491.1) or (WP_024024040.1 and WP_024024491.1) | -
Methionine oxidation 2 (spontaneous) | Hydrogen peroxide + L-Methionine -> H2O + L-methionine-R-sulfoxide | cytosol | - | none (spontaneous) | -
L-methionine-R-sulfoxide reductase | L-methionine-R-sulfoxide + Reduced thioredoxin -> H2O + L-Methionine + Oxidized thioredoxin | cytosol | 1.8.4.14 | WP_024022673.1 | -
METS | 5-Methyltetrahydrofolate + L-Homocysteine -> L-Methionine + 5,6,7,8-Tetrahydrofolate | cytosol | 2.1.1.13 | WP_024025503.1 | -

Genes: WP_024023565.1, WP_024024409.1, WP_024023172.1, WP_051997757.1, WP_024024768.1, WP_024023584.1, WP_024023585.1, WP_024023572.1, WP_024025503.1, WP_024022414.1, WP_024024491.1, WP_024024040.1, WP_024022673.1, WP_024025196.1